2786956.3 (emmamglass/ProbioticsAndWomensHealth): Reactions with no subsystem
Organism: Phocaeicola faecalis
99 reactions and 166 genes.
Gene identifiers with a prefix, such as tpi:TREPR_3204, appear to be sequence matches in KEGG and can belong to other species.

- H2O + 2 NAD + L-Histidinol ⇌ 2 NADH + 3 H+ + L-Histidine in the cytosol. Histidinol dehydrogenase (EC 1.1.1.23), encoded by tpi:TREPR_3204 or bvu:BVU_2362.
- 0.5 L-Alanine + 0.25 L-Arginine + 0.5 L-Asparagine + 0.5 L-Aspartate + 0.05 L-Cysteine + 0.25 L-Glutamine + 0.5 L-Glutamate + 0.5 Glycine + 0.05 L-Histidine + 0.5 L-Isoleucine + 0.5 L-Leucine + 0.5 L-Lysine + 0.25 L-Methionine + 0.5 L-Phenylalanine + 0.25 L-Proline + 0.5 L-Serine + 0.5 L-Threonine + 0.05 L-Tryptophan + 0.25 L-Tyrosine + 0.5 L-Valine + H2O + 20 ATP → Protein biosynthesis + 20 ADP + 20 Phosphate in the cytosol. Protein biosynthesis, no gene assigned.
- 0.4 Protein biosynthesis + 0.15 RNA transcription + 0.05 DNA replication + 0.05 Lipid + 0.2 Cofactor Pool + 20 H2O + 20 ATP → Biomass + 20 ADP + 20 Phosphate in the cytosol. Biomass Reaction, no gene assigned.
- N-Acetylmuramoyl-Ala + H2O ⇌ N-Acetyl-D-muramoate + L-Alanine in the cytosol. N-Acetylmuramoyl-Ala amidohydrolase (EC 3.5.1.28), encoded by pek:FFJ24_018405 or bcy:Bcer98_3768 or bcel:BcellWH2_01078 or boa:Bovatus_00439 or bhf:C3V43_13515 or rev:HUE57_08065 or pep:AQ505_07115 or asf:SFBM_0237 or bdo:EL88_15415 or aaz:ADJ80_07310 or afla:FHG64_01435 or cno:NT01CX_2157 or bvu:BVU_4193 or agd:FRZ59_04470 or asm:MOUSESFB_0218 or rst:ATY39_07855 or bvu:BVU_2673 or pdi:BDI_0290.
- Adenosine 3-5-bisphosphate + H2O → Phosphate + AMP in the cytosol. 3'(2'),5'-BISPHOSPHATE-NUCLEOTIDASE-RXN (EC 3.1.3.7), encoded by bdo:EL88_16055 or kst:KSMBR1_2007 or dat:HRM2_10850.
- S-Adenosyl-L-methionine + 2 S + Protein N6-(octanoyl)lysine ⇌ L-Methionine + 5'-Deoxyadenosine + Protein N6-(lipoyl)lysine + H+ in the cytosol. Protein N6 Octanoyl Lysine Sulfur Sulfurtransferase, encoded by bvu:BVU_1990.
- O2 + 2-Oxoglutarate + L-Methionine ⇌ CO2 + Succinate + L-Methionine S-oxide in the cytosol. rxn45777_c, no gene assigned.
- 3 Fumarate + ProtoporphyrinogenIX ⇌ 3 Succinate + Protoporphyrin in the cytosol. protoporphyrinogen oxidase (anaerobic) (EC 1.3.3.4), no gene assigned.
- ProtoporphyrinogenIX ⇌ 6 H+ + Protoporphyrin in the cytosol. protoporphyrinogen oxidase anaerobic, no gene assigned.
- 3 O2 + 6 H+ + ProtoporphyrinogenIX ⇌ 6 H2O + Protoporphyrin in the cytosol. Protoporphyrinogen oxidase (EC 1.3.3.4), no gene assigned.
- 5 PRPP + 3 Quinolinate + H+ → 13 CO + 3 Nicotinate ribonucleotide + 6 PPi in the cytosol. Nicotinate Nucleotide Pyrophosphate Phosphoribosyltransferase Carboxylating, encoded by bvu:BVU_2375.
- UDP-glucose + H2O + NAD → UDPglucuronate + NADH + 4 H+ in the cytosol. Udp Glucose Nad 6 Oxidoreductase, encoded by bvu:BVU_3154 or buy:D8S85_13710.
- N-Acetyl-beta-D-galactosaminyl-(1->4)-beta-D- glucuronosylproteoglycan + UDPglucuronate ⇌ beta-D-Glucuronosyl-(1->3)-N-acetyl-beta-D-galactosaminyl-(1->4)- beta-D-glucuronosylproteoglycan + UDP in the cytosol. Alpha-D-Glucuronate:N-Acetyl-Beta-D-Galactosaminyl-(1->4)-Beta-D-Glucuronosyl-Proteoglycan 3-Beta-Glucuronosyltransferase (EC 2.4.1.226), encoded by fbl:Fbal_0446 or this:HZT40_01845 or pul:NT08PM_0488 or this:HZT40_01820.
- NAD + 4-(Phosphonooxy)-threonine → NADH + CO2 + 3-Amino-2-oxopropyl phosphate in the cytosol. 4-(phosphonooxy)threonine:NAD oxidoreductase (EC 1.1.1.262), encoded by bdh:GV66_13900.
- CO2 + H+ + Succinyl-CoA + Reducedferredoxin ⇌ CoA + 2-Oxoglutarate + Oxidizedferredoxin in the cytosol. 2-oxoglutarate synthase (EC 1.2.7.3), encoded by rbc:BN938_0010 or bdh:GV66_07300 or bvu:BVU_2310 or bdo:EL88_24065 or bvu:BVU_2313 or bvu:BVU_2311 or bvu:BVU_2314 or tnr:Thena_0346.
- 2 H+ + 2 Reducedferredoxin ⇌ 2 Oxidizedferredoxin + H2 in the cytosol. (FeFe)-hydrogenase (EC 1.12.7.2, 1.12.99.-), encoded by atm:ANT_22050 or vai:BU251_04515 or ctc:CTC_02417.
- 40 H2O + 40 ATP + N2 + 12 Reduced-ferredoxins ⇌ 40 ADP + 40 Phosphate + 2 NH3 + 26 H+ + 3 H2 + 12 Oxidized-ferredoxins in the cytosol. rxn41598_c (EC 1.18.6.2), no gene assigned.
- Holo-[carboxylase] + ATP + H2CO3 ⇌ Carboxybiotin-carboxyl-carrier protein + ADP + Phosphate + H+ in the cytosol. biotin carboxylase (EC 6.3.4.14), encoded by bdo:EL88_08955 or bvu:BVU_1463.
- 2 GTP ⇌ cdiGMP + 2 PPi + 2 H+ in the cytosol. Pled (EC 2.7.7.65), encoded by rhl:LPU83_1686 or ock:EXM22_17045 or caby:Cabys_1654 or daf:Desaf_1648 or hahe:ENC22_03535 or sbx:CA265_01480 or ahs:AHALO_0538 or acaa:ACAN_0617 or kst:KSMBR1_1896 or stha:NCTC11429_05170 or ark:D6B99_09295 or dov:DSCO28_27300 or pek:FFJ24_001360 or gba:J421_2715 or chit:FW415_19480 or tjr:TherJR_1765 or sphn:BV902_20090 or nap:C3L23_00405.
- H2O + cdiGMP ⇌ 5'-Phosphoguanylyl(3'->5')guanosine + H+ in the cytosol. Phosphodiesterase (Misleading) (EC 3.1.4.52), encoded by vcz:VAB027_2299.
- Monocarboxylic acid amide + H2O ⇌ Carboxylic acid + NH3 in the cytosol. Monocarboxylic acid amide amidohydrolase (EC 3.5.1.4), encoded by lagg:B0E33_10030 or vei:Veis_0353.
- N-Acetyl-beta-D-glucosamine + ATP ⇌ 2-acetamido-2-deoxy-1-O-phosphonato-alpha-D-glucopyranose + ADP + H+ in the cytosol. ATP:N-acetyl-D-glucosamine 1-phosphotransferase (EC 2.7.1.162), encoded by rva:Rvan_3095 or pfus:ADJ77_02985.
- N-Acetyl-D-hexosamine + ATP ⇌ 2-acetamido-2-deoxy-1-O-phosphonato-alpha-D-glucopyranose + ADP + H+ in the cytosol. ATP:N-acetyl-D-hexosamine 1-phosphotransferase (EC 2.7.1.162), encoded by blm:BLLJ_1622.
- ATP + Adenylylselenate ⇌ 3'-Phosphoadenylylselenate + ADP + H+ in the cytosol. ATP:adenylylsulfate 3'-phosphotransferase (EC 2.7.1.25), encoded by pmob:HG718_01310 or bot:CIT37_06100 or aol:S58_11700 or bbt:BBta_6984.
- 4 Cytochrome c2+ + O2 + 4 H+ ⇌ 4 Cytochrome c3+ + 2 H2O in the cytosol. Cytochrome C Oxidase (EC 1.7.2.1, 1.9.3.1), encoded by bum:AXG89_07120 or hhy:Halhy_4875 or bpq:BPC006_I0493 or btz:BTL_3299 or caba:SBC2_02850.
- 2-Dehydro-D-galactonate + NADP ⇌ 2,5-diketo-D-gluconate + NADPH + H+ in the cytosol. 2-dehydro-L-idonate:NADP+ 5-oxidoreductase (EC 1.1.1.274), encoded by bdo:EL88_22435 or bdo:EL88_22440.
- Acyl-[acyl-carrier protein] + NADP ⇌ trans-2,3-Dehydroacyl-[acyl-carrier protein] + NADPH + H+ in the cytosol. 1.3.1.10-RXN (EC 1.3.1.104, 1.3.1.39), encoded by bvu:BVU_1986.
- Dihydrolipoamide + NAD ⇌ NADH + H+ + Lipoamide in the cytosol. Dihydrolipoamide Dehydrogenase (EC 1.8.1.4), encoded by bdo:EL88_24795 or bdo:EL88_03190.
- 3-Methyl-2-oxobutanoate + Lipoamide + H+ → S-(2-Methylpropionyl)-dihydrolipoamide + CO2 in the cytosol. 3-Methyl-2-Oxobutanoate:Lipoamide Oxidoreductase(Decarboxylating And Acceptor-2-Methylpropanoylating) (EC 1.2.4.4), encoded by sta:STHERM_c19760 or bdh:GV66_10535.
- 2-Oxo-3-methylvalerate + H+ + Lipoamide ⇌ S-(2-Methylbutanoyl)-dihydrolipoamide + CO2 in the cytosol. 2-oxoisovalerate dehydrogenase, putative / 3-methyl-2-oxobutanoate dehydrogenase, putative / branched-chain alpha-keto acid dehydrogenase E1 alpha subunit, putative (EC 1.2.4.4), encoded by sta:STHERM_c19760 or bdh:GV66_10535.
- dTDPglucose ⇌ dTDP-galactose in the cytosol. dTDPglucose 4-epimerase (EC 5.1.3.2), encoded by bvs:BARVI_07710 or pmz:HMPREF0659_A5896 or bdo:EL88_13045 or malg:MALG_05076.
- H2O + Melibiose ⇌ Galactose + ALPHA-D-GLUCOSE in the cytosol. Melibiose Galactohydrolase (Glc-A), encoded by ttf:THTE_2109 or bfs:BF9343_0230 or orh:Ornrh_1411.
- D-Glucose + Galactose → LACT + H2O in the cytosol. B-Galactosidase (EC 3.2.1.108, 3.2.1.23), encoded by emn:M876_15445 or alus:STSP2_01427 or bdh:GV66_02215 or lyj:FKV23_15025 or lrs:PX52LOC_03356 or bfr:BF3375 or ttf:THTE_2820 or bdo:EL88_24125 or alus:STSP2_02465 or pbp:STSP1_00922 or alus:STSP2_02529 or bcac:CGC64_07215 or bvu:BVU_4134 or bvu:BVU_0536 or bfg:BF638R_0029 or bvu:BVU_3844 or csto:CGC58_06395 or bvu:BVU_0607.
- D-Mannose1-phosphate + ALPHA-D-GLUCOSE → (Glc)1 (Man)1 + Phosphate in the cytosol. 4-O-beta-D-mannopyranosyl-D-glucopyranose:phosphate alpha-D-mannosyltransferase (EC 2.4.1.281), encoded by rmr:Rmar_2440 or bvu:BVU_0582.
- tRNA uridine + C15812 + ATP ⇌ tRNA containing s2U + C15811 + PPi + AMP in the cytosol. [enzyme]-S-sulfanylcysteine:tRNA-uridine sulfurtransferase(ATP-hydrolysing) (EC 2.8.1.4), encoded by bdo:EL88_21435 or bvu:BVU_1275 or bvu:BVU_0999.
- D-Glc-beta-(1->4)-Glc-alpha-1-diphospho-ditrans,octacis-undecaprenol + GDP-mannose ⇌ D-Man-alpha-(1->3)-D-Glc-beta-(1->4)-D-Glc-alpha-1-diphospho-ditrans,octacis-undecaprenol + GDP in the cytosol. GDP-mannose:D-Glc-beta-(1->4)-Glc-alpha-1-diphospho-ditrans,octacis-undecaprenol 3-alpha-mannosyltransferase (EC 2.4.1.252), encoded by mmb:Mmol_1788.
- UDP-L-arabinofuranose ⇌ UDP-L-arabinose in the cytosol. Os03g0599800 protein (EC 5.4.99.30), encoded by bdo:EL88_24515 or bsa:Bacsa_1195.
- 3 H2O + NADP + H2S ⇌ Sulfite + NADPH + 5 H+ in the cytosol. Hydrogen Sulfide Nadp Oxidoreductase, encoded by rpc:RPC_0660 or ppg:PputGB1_0903.
- H2S2O3 + O-Acetyl-L-serine + trdrd ⇌ Acetate + H+ + Sulfite + L-Cysteine + trdox in the cytosol. O3-Acetyl-L-serine acetate-lyase (adding hydrogen sulfide) (EC 2.5.1.47, 2.5.1.49), encoded by bdh:GV66_02265 or bvu:BVU_0770 or bxy:BXY_09990 or pfla:Pflav_073950.
- Vitamin K + NADH + H+ ⇌ Reduced Vitamin K + NAD in the cytosol. NADH:(quinone-acceptor) oxidoreductase (EC 1.6.5.2), encoded by bcz:BCE33L3128 or bbp:BBPR_1114.
- ATP + D-Fructose ⇌ ADP + H+ + D-fructose-6-phosphate in the cytosol. Fructokinase (EC 2.7.1.1, 2.7.1.4), encoded by bme:BMEI1779 or bdh:GV66_08625.
- D-Glucuronyl-N-acetyl-1,3-beta-D-galactosaminylproteoglycan + UDP-N-acetyl-D-galactosamine ⇌ N-Acetyl-beta-D-galactosaminyl-1,4-beta-D-glucuronyl-N-acetyl-1,3- beta-D-galactosaminylproteoglycan + UDP in the cytosol. Udp-N-Acetyl-D-Galactosamine:D-Glucuronyl-N-Acetyl-1,3-Beta-D-Galactosaminylproteoglycan Beta-1,4-N-Acetylgalactosaminyltransferase (EC 2.4.1.175), encoded by fbl:Fbal_0446 or this:HZT40_01845 or pul:NT08PM_0488 or this:HZT40_01820.
- NADH + H+ + Oxidized glutathione ⇌ NAD + 2 GSH in the cytosol. glutathione-disulfide reductase (EC 1.8.1.7), encoded by llm:llmg_2331.
- Glycodeoxycholate + H2O ⇌ Deoxycholate + Glycine in the cytosol. Glycodeoxycholate amidohydrolase (EC 3.5.1.24), encoded by mmed:Mame_02196 or bdo:EL88_06530.
- Taurodeoxycholate + H2O ⇌ Taurine + Deoxycholate in the cytosol. Taurodeoxycholate amidohydrolase (EC 3.5.1.24), encoded by mmed:Mame_02196 or bdo:EL88_06530.
- Citrate ⇌ Isocitrate in the cytosol. Aconitate Hydratase, Glyoxysome (EC 4.2.1.3), encoded by bvu:BVU_1959.
- Starch ⇌ Dextrin in the cytosol. Alpha-Amylase, Amy3, Putative / 1,4-Alpha-D-Glucan Glucanohydrolase, Putative (EC 3.2.1.1), encoded by gjf:M493_03685 or bdo:EL88_07245.
- Base Q + tRNA guanine ⇌ tRNA queuine + Guanine in the cytosol. tRNA-guanine:queuine tRNA-ribosyltransferase (EC 2.4.2.29), encoded by bvu:BVU_3162 or psf:PSE_3210.
- tRNA with a 3' cytidine + CTP ⇌ tRNA with a 3' CC + PPi + H+ in the cytosol. CTP:tRNA cytidylyltransferase (EC 2.7.7.72), encoded by gfo:GFO_2283 or jpo:G7058_11125.
- tRNA with a 3' CC + ATP ⇌ tRNA with a 3' CCA end + PPi + H+ in the cytosol. ATP:tRNA adenylyltransferase (EC 2.7.7.72), encoded by gfo:GFO_2283 or jpo:G7058_11125.
- 2-Hydroxyethyl-ThPP + Pyruvate ⇌ TPP + (2S)-2-hydroxy-2-methyl-3-oxobutanoate in the cytosol. (S)-2-Acetolactate pyruvate-lyase (carboxylating) (EC 2.2.1.6), encoded by bdo:EL88_05720 or bdh:GV66_13635.
- 2-Oxobutyrate + 2-Hydroxyethyl-ThPP ⇌ TPP + 2-Aceto-2-hydroxybutanoate in the cytosol. (S)-2-Aceto-2-hydroxybutanoate pyruvate-lyase (carboxylating) (EC 2.2.1.6), encoded by bdo:EL88_05720 or bdh:GV66_13635.
- Pyruvate + 2-Hydroxyethyl-ThPP ⇌ TPP + ALCTT in the cytosol. 2-Acetolactate pyruvate-lyase (carboxylating) (EC 2.2.1.6), encoded by bdo:EL88_05720 or bdh:GV66_13635.
- NADP + 6-O-phosphonato-alpha-D-glucopyranose ⇌ NADPH + H+ + 6-phospho-D-glucono-1-5-lactone in the cytosol. Glucose 6-Phosphate Dehydrogenase (G6P-A) (EC 1.1.1.49), encoded by bdo:EL88_07370.
- [Protein]-L-serine + UDP-N-acetylglucosamine ⇌ [Protein]-3-O-(N-acetyl-D-glucosaminyl)-L-serine + UDP in the cytosol. UDP-N-acetyl-D-glucosamine:protein-O-beta-N-acetyl-D-glucosaminyl transferase (EC 2.4.1.255), encoded by cyp:PCC8801_3267 or kma:B9H00_16455 or bgm:CAL15_08045 or puf:UFO1_2904.
- tRNA containing cnm5s2U + H2O + O2 ⇌ tRNA containing 5-aminomethyl-2-thiouridine + H2O2 + Glyoxalate in the cytosol. tRNA containing 5-carboxymethylaminomethyl-2-thiouridine:oxygenoxidoreductase (EC 1.5.3.-), encoded by rhh:E0Z06_11280.
- tRNA containing 5-aminomethyl-2-thiouridine + S-Adenosyl-L-methionine ⇌ tRNA containing 5-methylaminomethyl-2-thiouridylate + S-Adenosyl-homocysteine + H+ in the cytosol. S-adenosyl-L-methionine:tRNA 5-methylaminomethyl-2-thiouridinemethyltransferase (EC 2.1.1.61), encoded by rhh:E0Z06_11280.
- Purine + Ribose 1-phosphate → Nebularine + Phosphate in the cytosol. Purine-Nucleoside:Phosphate Ribosyltransferase (EC 2.4.2.1), encoded by bvu:BVU_1602.
- NADH + FAD + H+ ⇌ NAD + FADH2 in the cytosol. Fadh2:Nad+ Oxidoreductase (EC 1.5.1.37), encoded by psil:PMA3_18105.
- NADH + 2 H+ + Riboflavin ⇌ Reduced riboflavin + NAD in the cytosol. Reduced-Riboflavin:Nad+ Oxidoreductase (EC 1.5.1.30, 1.5.1.41), encoded by psil:PMA3_18105.
- H2O + ATP + Selenomethionine ⇌ Se-Adenosylselenomethionine + Phosphate + PPi + H+ in the cytosol. Atp:L-Selenomethione S-Adenosyltransferase (EC 2.5.1.6), encoded by bvu:BVU_1184.
- 5beta-Cholestane-3alpha,7alpha,26-triol + NAD ⇌ 3alpha,7alpha-Dihydroxy-5beta-cholestan-26-al + NADH + H+ in the cytosol. rxn03282 (EC 1.1.1.1), encoded by bvu:BVU_0760 or bfr:BF1290.
- 14 Farnesylfarnesylgeraniol + 37 1-4-Dihydroxy-2-naphthoate ⇌ 27 CO2 + 14 PPi + 135 H+ + 47 2dmmq7 in the cytosol. R05617_c, encoded by bvu:BVU_1640.
- Undecaprenyl phosphate alpha-L-Ara4N + kdo2-lipid a ⇌ alpha-Kdo-(2->4)-alpha-Kdo-(2->6)-[4-P-L-Ara4N]-lipid A + (2Z,6Z,10Z,14Z,18Z,22Z,26Z,30Z,34E,38E)-3,7,11,15,19,23,27,31,35,39,43-undecamethyltetratetraconta-2,6,10,14,18,22,26,30,34,38,42-undecaen-1-yl phosphate in the cytosol. 4-amino-4-deoxy-alpha-L-arabinopyranosyl ditrans,octacis-undecaprenyl phosphate:KDO2-lipid A 4-amino-4-deoxy-alpha-L-arabinopyranosyltransferase (EC 2.4.2.43), encoded by alm:AO498_13515 or oaq:DZC78_05535.
- (2Z,6Z,10Z,14Z,18Z,22Z,26Z,30Z,34E,38E)-3,7,11,15,19,23,27,31,35,39,43-undecamethyltetratetraconta-2,6,10,14,18,22,26,30,34,38,42-undecaen-1-yl phosphate + UDP-glucose ⇌ alpha-D-Glucopyranosyl-diphospho-ditrans,octacis-undecaprenol + UMP in the cytosol. UDP-glucose:ditrans,octacis-undecaprenyl-phosphate glucose phosphotransferase (EC 2.7.8.31), encoded by bfs:BF9343_2695 or hpel:HZS54_06045 or blag:BLTE_15470.
- Lipid IV(A) + Undecaprenyl phosphate alpha-L-Ara4N ⇌ Lipid IIA + (2Z,6Z,10Z,14Z,18Z,22Z,26Z,30Z,34E,38E)-3,7,11,15,19,23,27,31,35,39,43-undecamethyltetratetraconta-2,6,10,14,18,22,26,30,34,38,42-undecaen-1-yl phosphate in the cytosol. Undecaprenyl Phosphate-Alpha-L-Ara4N Transferase (EC 2.4.2.43), encoded by alm:AO498_13515 or oaq:DZC78_05535.
- kdo2-lipid iva + Undecaprenyl phosphate alpha-L-Ara4N ⇌ 4'-alpha-L-Ara4N-alpha-KDO-(2->4)-alpha-KDO-(2->6)-lipid IVA + (2Z,6Z,10Z,14Z,18Z,22Z,26Z,30Z,34E,38E)-3,7,11,15,19,23,27,31,35,39,43-undecamethyltetratetraconta-2,6,10,14,18,22,26,30,34,38,42-undecaen-1-yl phosphate in the cytosol. Undecaprenyl Phosphate-Alpha-L-Ara4N Transferase (EC 2.4.2.43), encoded by alm:AO498_13515 or oaq:DZC78_05535.
- D-GlcA-beta-(1->2)-D-Man-alpha-(1->3)-D-Glc-beta-(1->4)-D-Glc-alpha-1-diphospho-ditrans,octacis-undecaprenol + GDP-mannose ⇌ D-Man-beta-(1,4)- GlcA-beta-(1,2)-D-Man-alpha-(1,3)-D-Glc-beta-(1,4)-Glc-alpha-1-diphosphoundecaprenol + GDP in the cytosol. GDP-mannose:GlcA-beta-(1->2)-D-Man-alpha-(1->3)-D-Glc-beta-(1->4)-D-Glc-alpha-1-diphospho-ditrans,octacis-undecaprenol 4-beta-mannosyltransferase (EC 2.4.1.251), encoded by cthe:Chro_2379.
- 1,2-Diacyl-sn-glycerol dihexadecanoyl + UDP-glucose ⇌ Monoglucosyl-1,2 dipalmitoylglycerol + UDP in the cytosol. palmitoyl-UDP-glucosyltransferase (monoglucosyl), no gene assigned.
- 0.005 Phosphatidylglycerophosphate ditetradecanoyl + 0.005 Phosphatidylglycerophosphate dihexadecanoyl + 0.005 Diglucosyl-1,2 dipalmitoylglycerol + 0.005 Diglucosyl-1,2 dimyristoylglycerol + 0.005 Phosphatidylglycerol dioctadecanoyl + 0.005 Monoglucosyl-1,2 dipalmitoylglycerol + 0.005 Monoglucosyl-1,2 dimyristoylglycerol → Lipid in the cytosol. Lipid composition, no gene assigned.
- UDP-glucose + Monoglucosyl-1,2 dipalmitoylglycerol ⇌ UDP + Diglucosyl-1,2 dipalmitoylglycerol in the cytosol. palmitoyl-UDP-glucosyltransferase (diglucosyl), no gene assigned.
- CDP-1,2-ditetradecanoylglycerol + H2O ⇌ 1,2-ditetradecanoyl-sn-glycerol 3-phosphate + CMP + H+ in the cytosol. CDP-Diacylglycerol pyrophostatase (n-C14:0) (EC 3.6.1.26), no gene assigned.
- ATP + 1,2-Diacyl-sn-glycerol ditetradecanoyl ⇌ ADP + 1,2-ditetradecanoyl-sn-glycerol 3-phosphate in the cytosol. diacylglycerol kinase (n-C14:0) (EC 2.7.1.107), no gene assigned.
- 1-tetradecanoyl-sn-glycerol 3-phosphate + H+ + Myristoyl-ACP ⇌ 1,2-ditetradecanoyl-sn-glycerol 3-phosphate + ACP in the cytosol. 1-tetradecanoyl-sn-glycerol 3-phosphate O-acyltransferase (n-C14:0) (EC 2.3.1.51), no gene assigned.
- Glycerol-3-phosphate + Myristoyl-ACP ⇌ 1-tetradecanoyl-sn-glycerol 3-phosphate + ACP in the cytosol. glycerol-3-phosphate acyltransferase (C14:0) (EC 2.3.1.15), no gene assigned.
- 1,2-Diacyl-sn-glycerol ditetradecanoyl + UDP-glucose ⇌ Monoglucosyl-1,2 dimyristoylglycerol + UDP in the cytosol. myristoyl-UDP-glucosyltransferase (monoglucosyl), no gene assigned.
- UDP-glucose + Monoglucosyl-1,2 dimyristoylglycerol ⇌ UDP + Diglucosyl-1,2 dimyristoylglycerol in the cytosol. myristoyl-UDP-glucosyltransferase (diglucosyl), no gene assigned.
- dATP + 0.5 dCTP + TTP + 0.5 dGTP + 4 ATP + H2O → DNA replication + 4 ADP + 4 Phosphate + PPi in the cytosol. DNA replication, no gene assigned.
- 1,2-dioctadecanoyl-sn-glycerol 3-phosphate + H2O ⇌ H+ + ocdca + 2-octadecanoyl-sn-glycerol 3-phosphate in the cytosol. Phospholipase A1 (phosphatidate, n-C18:0) (periplasm) (EC 3.1.1.32), no gene assigned.
- 2-octadecanoyl-sn-glycerol 3-phosphate + H2O ⇌ ocdca + 2 H+ + Glycerol-3-phosphate in the cytosol. Lysophospholipase L2 (2-acylglycerophosphotidate, n-C18:0) (EC 3.1.1.5), no gene assigned.
- H+ + Glycerol-3-phosphate + Palmitoyl-CoA ⇌ 1-hexadecanoyl-sn-glycerol 3-phosphate + CoA in the cytosol. Glycerol-3-Phosphate: Acyl-Coa Acyltransferase (16:0) (EC 2.3.1.15), no gene assigned.
- Palmitoyl-CoA + 1-hexadecanoyl-sn-glycerol 3-phosphate ⇌ CoA + 1,2-dihexadecanoyl-sn-glycerol 3-phosphate in the cytosol. palmitoyl-1-acylglycerol-3-phosphate O-acyltransferase (EC 2.3.1.51), no gene assigned.
- ATP + 1,2-Diacyl-sn-glycerol dihexadecanoyl ⇌ 1,2-dihexadecanoyl-sn-glycerol 3-phosphate + ADP in the cytosol. diacylglycerol kinase (n-C16:0) (EC 2.7.1.107), no gene assigned.
- CDP-1,2-dihexadecanoylglycerol + H2O ⇌ CMP + H+ + 1,2-dihexadecanoyl-sn-glycerol 3-phosphate in the cytosol. CDP-Diacylglycerol pyrophostatase (n-C16:0) (EC 3.6.1.26), no gene assigned.
- Glycerol-3-phosphate + CDP-1,2-ditetradecanoylglycerol ⇌ CMP + Phosphatidylglycerophosphate ditetradecanoyl in the cytosol. Phosphatidylglycerol synthase (n-C14:0) (EC 2.7.8.5), no gene assigned.
- CDP-1,2-dihexadecanoylglycerol + Glycerol-3-phosphate ⇌ CMP + Phosphatidylglycerophosphate dihexadecanoyl in the cytosol. Phosphatidylglycerol synthase (n-C16:0) (EC 2.7.8.5), no gene assigned.
- Glycerol-3-phosphate + CDP-1,2-dioctadecanoylglycerol ⇌ CMP + Phosphatidylglycerophosphate dioctadecanoyl in the cytosol. Phosphatidylglycerol synthase (n-C18:0) (EC 2.7.8.5), no gene assigned.
- Phosphatidylglycerophosphate dioctadecanoyl + H2O ⇌ Phosphatidylglycerol dioctadecanoyl + Phosphate + H+ in the cytosol. phosphatidylglycerol phosphate phosphatase (n-C18:0) (EC 3.1.3.27), no gene assigned.
- CTP + 1,2-dioctadecanoyl-sn-glycerol 3-phosphate ⇌ CDP-1,2-dioctadecanoylglycerol + PPi + H+ in the cytosol. CDP-diacylglycerol synthetase (n-C18:0) (EC 2.7.7.41), no gene assigned.
- 3 Na+ [extracellular] + H2O [extracellular] + ATP [cytosol] + 2 K+ [extracellular] ⇌ 2 K+ [cytosol] + 3 Na+ [cytosol] + ADP [cytosol] + Phosphate [cytosol] + H+ [cytosol]. Sodium Pump (EC 3.6.3.9, 7.2.2.l), no gene assigned.
- NADPH + O2 + 2 H+ + Palmitoyl-CoA ⇌ 2 H2O + NADP + Hexadecenoyl-CoA in the cytosol. Palmitoyl-CoA desaturase (n-C16:0CoA -> n-C16:1CoA), no gene assigned.
- Hexadecenoyl-CoA + 7 H2O + 7 NAD + NADPH + 7 O2 + 7 CoA ⇌ 7 NADH + NADP + 8 Acetyl-CoA + 7 H2O2 + 7 H+ in the cytosol. Fatty acid oxidation (double bond on even num. carbon), peroxisomal, no gene assigned.
- L-2-Amino-4-(hydroxymethylphosphinyl)butanoate + Acetyl-CoA ⇌ N-Acetylphinothricin + CoA + H+ in the cytosol. acetyl-CoA:phosphinothricin N-acetyltransferase (EC 2.3.1.183), encoded by sxi:SXIM_43020.
- 14 NADPH + Acetyl-CoA + 20 H+ + 7 Malonyl-CoA → 6 H2O + 14 NADP + 8 CoA + 7 CO2 + Palmitate in the cytosol. B-Ketoacyl Synthetase (Palmitate, N-C16:0), no gene assigned.
- 16 NADPH + Acetyl-CoA + 23 H+ + 8 Malonyl-CoA → 7 H2O + 16 NADP + 9 CoA + 8 CO2 + ocdca in the cytosol. B-Ketoacyl Synthetase (Octadecanoate), no gene assigned.
- 0.005 BIOT + 0.005 PAN + 0.005 Pyridoxol + 0.005 Folate + 0.005 Nicotinamide + 0.005 ABEE + 0.005 Riboflavin + 0.005 Thiamin + 0.005 Co2+ + 0.005 Mn2+ + 0.005 Mg + 0.005 Na+ + 0.005 Ca2+ + 0.005 Fe2+ + 0.005 K+ + 0.005 Cl- + 0.005 Acetyl-CoA + 0.0005 CoA + 0.0005 FAD + 0.005 NAD + 0.005 NADH + 0.005 NADP + 0.005 NADPH + 0.005 ATP + 0.005 ADP + 0.5 Phosphate + 0.005 PPi + 0.005 GTP + 0.005 GDP → Cofactor Pool in the cytosol. Cofactor Pool, no gene assigned.
- 0.5 CTP + 0.5 UTP + 2 ATP + 0.5 GTP + H2O → RNA transcription + 2 ADP + 2 Phosphate + PPi in the cytosol. RNA transcription, no gene assigned.
- Cyanoglycoside + H2O ⇌ Cyanohydrin + D-Glucose in the cytosol. Cyanoglycoside glucohydrolase (EC 3.2.1.21), encoded by bdh:GV66_00745 or bfg:BF638R_0920 or salh:HMF8227_00894 or dori:FH5T_15670 or bcac:CGC64_08345 or noa:BKM31_32915 or bvu:BVU_0556.
- UDP-glucose + Cyanohydrin ⇌ Cyanoglycoside + UDP in the cytosol. UDPglucose:(S)-4-hydroxymandelonitrile beta-D-glucosyltransferase (EC 2.4.1.178, 2.4.1.63, 2.4.1.85), no gene assigned.